TCA cycle in Rhodococcus kunmingensis DSM 45001
Subsystem of EMBL GEMs Rhodococcus kunmingensis DSM 45001, a genome-scale metabolic model of Rhodococcus kunmingensis DSM 45001. It holds 4 reactions and 9 genes.
The model file names no subsystems; reactions are grouped by the subsystem or pathway that their identifiers have in BiGG, VMH, KEGG or MetaCyc, so a group may be only a fragment of its pathway.

reaction | equation | compartment | EC | gene rule | PMID
2-oxoglutarate synthase (rev) | 2-Oxoglutarate + Coenzyme A + H+ + Oxidized ferredoxin -> CO2 + Succinyl-CoA + Reduced ferredoxin | cytosol | 1.2.7.3 | - | -
Pyruvate carboxylase | ATP + Bicarbonate + Pyruvate -> ADP + H+ + Oxaloacetate + Phosphate | cytosol | 6.4.1.1 | WP_068269556.1 or WP_068270474.1 or WP_068277212.1 or WP_068280724.1 or (WP_068268789.1 and WP_068268791.1) | -
Pyruvate dehydrogenase (dihydrolipoamide dehydrogenase) reversible | Nicotinamide adenine dinucleotide + Dihydrolipoamide -> H+ + Nicotinamide adenine dinucleotide - reduced + Lipoamide | cytosol | 1.8.1.4 | WP_068280492.1 or (WP_068276631.1 and WP_068280129.1) | -
Oxoglutarate dehydrogenase (lipoamide) | 2-Oxoglutarate + H+ + Lipoamide <-> CO2 + S Succinyldihydrolipoamide | cytosol | 1.2.4.2 | - | -

Genes: WP_068269556.1, WP_068270474.1, WP_068277212.1, WP_068280724.1, WP_068268789.1, WP_068268791.1, WP_068280492.1, WP_068276631.1, WP_068280129.1